Pentose phosphate pathway - Pyrenophora tritici-repentis
KEGG pathway ptrr00030
Organism: Pyrenophora tritici-repentis (Eukaryotes > Fungi > Ascomycetes > Dothideomycetes)
Derived from the reference map by orthology, which does not show that the pathway is active here.
Class: Metabolism > Carbohydrate metabolism

[Pentose phosphate pathway (Pentose phosphate cycle) (module M00004, complete in this genome)]
(1) beta-D-Glucose 6-phosphate => D-Glucono-1,5-lactone 6-phosphate. beta-D-Glucose 6-phosphate + NADP+ <=> D-Glucono-1,5-lactone 6-phosphate + NADPH + H+ (R02736, EC 1.1.1.363, 1.1.1.49). Catalysed by glucose-6-phosphate 1-dehydrogenase: PtrM4_013850 (6339293). Alternatively: beta-D-Glucose 6-phosphate + NAD+ <=> D-Glucono-1,5-lactone 6-phosphate + NADH + H+ (R10907, EC 1.1.1.363). Catalysed by glucose-6-phosphate 1-dehydrogenase: PtrM4_013850.
(2) D-Glucono-1,5-lactone 6-phosphate => 6-Phospho-D-gluconate. D-Glucono-1,5-lactone 6-phosphate + H2O <=> 6-Phospho-D-gluconate (R02035, EC 3.1.1.31). Catalysed by 6-phosphogluconolactonase: PtrM4_040990 (6345549).
(3) 6-Phospho-D-gluconate => D-Ribulose 5-phosphate. 6-Phospho-D-gluconate + NADP+ <=> D-Ribulose 5-phosphate + CO2 + NADPH + H+ (R01528, EC 1.1.1.44). Catalysed by 6-phosphogluconate dehydrogenase: PtrM4_028730 (6338656), PtrM4_082080 (90955999). Alternatively: 6-Phospho-D-gluconate + NAD+ <=> D-Ribulose 5-phosphate + CO2 + NADH + H+ (R10221, EC 1.1.1.343). Catalysed by 6-phosphogluconate dehydrogenase: PtrM4_028730, PtrM4_082080.
(4) D-Ribulose 5-phosphate <=> D-Xylulose 5-phosphate (R01529, EC 5.1.3.1). Catalysed by ribulose-phosphate 3-epimerase: PtrM4_135970 (6346306).
(5) From the product of step 3: D-Ribulose 5-phosphate <=> D-Ribose 5-phosphate. D-Ribose 5-phosphate <=> D-Ribulose 5-phosphate (R01056, EC 5.3.1.6). Catalysed by ribose 5-phosphate isomerase A: PtrM4_032860 (6347110); ribose 5-phosphate isomerase B: PtrM4_073100 (6349406).
(6) D-Ribose 5-phosphate + D-Xylulose 5-phosphate <=> Sedoheptulose 7-phosphate + D-Glyceraldehyde 3-phosphate. Sedoheptulose 7-phosphate + D-Glyceraldehyde 3-phosphate <=> D-Ribose 5-phosphate + D-Xylulose 5-phosphate (R01641, EC 2.2.1.1). Catalysed by transketolase: PtrM4_110140 (6343709).
(7) Sedoheptulose 7-phosphate + D-Glyceraldehyde 3-phosphate <=> D-Erythrose 4-phosphate + D-Fructose 6-phosphate (R08575, EC 2.2.1.2). Catalysed by transaldolase: PtrM4_006160 (6340478).
(8) D-Erythrose 4-phosphate + D-Xylulose 5-phosphate <=> D-Fructose 6-phosphate + D-Glyceraldehyde 3-phosphate. D-Fructose 6-phosphate + D-Glyceraldehyde 3-phosphate <=> D-Erythrose 4-phosphate + D-Xylulose 5-phosphate (R01067, EC 2.2.1.1). Catalysed by transketolase: PtrM4_110140.
(9) D-Fructose 6-phosphate <=> alpha-D-Glucose 6-phosphate. alpha-D-Glucose 6-phosphate <=> D-Fructose 6-phosphate (R13199, EC 5.3.1.9). Catalysed by glucose-6-phosphate isomerase: PtrM4_071620 (6349551).
(10) alpha-D-Glucose 6-phosphate <=> beta-D-Glucose 6-phosphate (R02739, EC 5.3.1.9). Catalysed by glucose-6-phosphate isomerase: PtrM4_071620.

[Formaldehyde assimilation, ribulose monophosphate pathway (module M00345, partly present)]
(1) D-Ribulose 5-phosphate + Formaldehyde <=> D-arabino-Hex-3-ulose 6-phosphate. Reaction R05338. No gene is listed for this step.
(2) D-arabino-Hex-3-ulose 6-phosphate <=> D-Fructose 6-phosphate. Reaction R05339. No gene is listed for this step.
(3) D-Fructose 6-phosphate => D-Fructose 1,6-bisphosphate. ATP + D-Fructose 6-phosphate <=> ADP + D-Fructose 1,6-bisphosphate (R00756, EC 2.7.1.11). Catalysed by 6-phosphofructokinase 1: PtrM4_151250 (6346426).
(4) D-Fructose 1,6-bisphosphate <=> D-Glyceraldehyde 3-phosphate. D-Fructose 1,6-bisphosphate <=> Glycerone phosphate + D-Glyceraldehyde 3-phosphate (R01068, EC 4.1.2.13). Catalysed by fructose-bisphosphate aldolase, class II: PtrM4_050500 (6344807), PtrM4_044790 (6345181), PtrM4_149260 (6346595).

[Further reactions]
* D-Ribose 5-phosphate <=> 5-Phospho-alpha-D-ribose 1-diphosphate. ATP + D-Ribose 5-phosphate <=> AMP + 5-Phospho-alpha-D-ribose 1-diphosphate (R01049, EC 2.7.6.1). Catalysed by ribose-phosphate pyrophosphokinase: PtrM4_060670 (6340741), PtrM4_122720 (6343465), PtrM4_105970 (6344072).
* D-Xylulose 5-phosphate => D-Glyceraldehyde 3-phosphate. D-Xylulose 5-phosphate + Orthophosphate <=> Acetyl phosphate + D-Glyceraldehyde 3-phosphate + H2O (R01621, EC 4.1.2.9). Catalysed by xylulose-5-phosphate/fructose-6-phosphate phosphoketolase: PtrM4_023850 (6339546).
* D-Fructose 1,6-bisphosphate => D-Fructose 6-phosphate. D-Fructose 1,6-bisphosphate + H2O <=> D-Fructose 6-phosphate + Orthophosphate (R00762, EC 3.1.3.11). Catalysed by fructose-1,6-bisphosphatase I: PtrM4_018810 (6338598).
* alpha-D-Glucose 6-phosphate <=> beta-D-Fructose 6-phosphate (R02740, EC 5.3.1.9). Catalysed by glucose-6-phosphate isomerase: PtrM4_071620.
* D-Gluconic acid => 6-Phospho-D-gluconate. ATP + D-Gluconic acid <=> ADP + 6-Phospho-D-gluconate (R01737, EC 2.7.1.12). Catalysed by gluconokinase: PtrM4_000930 (6349715).
* D-Glucono-1,5-lactone => D-Gluconic acid. D-Glucono-1,5-lactone + H2O <=> D-Gluconic acid (R01519, EC 3.1.1.17). Catalysed by gluconolactonase: PtrM4_081250 (6349004), PtrM4_001490 (6349769), PtrM4_142290 (6350280).
* D-Ribose <=> D-Ribose 5-phosphate. ATP + D-Ribose <=> ADP + D-Ribose 5-phosphate (R01051, EC 2.7.1.15). Catalysed by ribokinase: PtrM4_134020 (6349396).
* alpha-D-Ribose 1-phosphate <=> D-Ribose 5-phosphate (R01057, EC 5.4.2.2). Catalysed by phosphoglucomutase: PtrM4_023830 (6339178), PtrM4_146590 (6346852).
* 2-Deoxy-D-ribose 5-phosphate <=> D-Glyceraldehyde 3-phosphate. 2-Deoxy-D-ribose 5-phosphate <=> D-Glyceraldehyde 3-phosphate + Acetaldehyde (R01066, EC 4.1.2.4). Catalysed by deoxyribose-phosphate aldolase: PtrM4_042790 (6345382).
* Deoxyribose <=> 2-Deoxy-D-ribose 5-phosphate. 2-Deoxy-D-ribose 5-phosphate + ADP <=> Deoxyribose + ATP (R02750, EC 2.7.1.15). Catalysed by ribokinase: PtrM4_134020.

[Modules complete in this genome]
* Pentose phosphate pathway (Pentose phosphate cycle) (M00004)
* PRPP biosynthesis, ribose-5P => PRPP (M00005)
* Pentose phosphate pathway, oxidative phase, glucose-6P => ribulose-5P (M00006)
* Pentose phosphate pathway, non-oxidative phase, fructose-6P => ribose-5P (M00007)
